Pathway: Protein export - Allostella humosa
KEGG pathway shum03060
Organism: Allostella humosa (Prokaryotes > Bacteria > Alphaproteobacteria > Allostella)
Projected from a reference pathway through KEGG orthologs, so not all of it need apply to this organism.
Class: Genetic Information Processing > Folding, sorting and degradation

Genes:
secA (STHU_51180): protein translocase subunit SecA [K03070; EC 7.4.2.8]
secB (STHU_53190): preprotein translocase subunit SecB [K03071]
secD (STHU_15330): preprotein translocase subunit SecD [K03072]
secE (STHU_08290): preprotein translocase subunit SecE [K03073]
STHU_15340: preprotein translocase subunit SecF [K03074]
STHU_26420: preprotein translocase subunit SecG [K03075]
secY (STHU_08630): preprotein translocase subunit SecY [K03076]
STHU_32200: signal peptidase I [K03100; EC 3.4.21.89]
lspA (STHU_52680): lipoprotein signal peptidase [K03101; EC 3.4.23.36]
ffh (STHU_49470): signal recognition particle protein [K03106; EC 3.6.5.4]
STHU_54600: fused signal recognition particle receptor [K03110]
STHU_49690: sec-independent protein translocase protein TatA [K03116]
STHU_15240: sec-independent protein translocase protein TatB [K03117]
tatC (STHU_15250): sec-independent protein translocase protein TatC [K03118]
STHU_15320: preprotein translocase subunit YajC [K03210]
yidC (STHU_02240): membrane protein insertase YidC [K03217]
